L-phenylalanine degradation in Amycolatopsis decaplanina DSM 44594

Class: Amino-acid degradation. Proteins placed by automatic annotation (unreviewed entries).

Other members. Genes: H074_17093 (M2YB19)
